Nucleotide Metabolism in Bacillus eiseniae FJAT 2352
Subsystem of EMBL GEMs Bacillus eiseniae FJAT 2352, a genome-scale metabolic model of Bacillus eiseniae FJAT 2352. It holds 4 reactions and 5 genes.
The model file names no subsystems; reactions are grouped by the subsystem or pathway that their identifiers have in BiGG, VMH, KEGG or MetaCyc, so a group may be only a fragment of its pathway.

1. Adenylate kinase (Inorganic triphosphate) (ADK2), EC 2.7.4.3
   AMP + Inorganic triphosphate ⇌ ADP + Diphosphate  (cytosol)
   Genes: WP_066192218.1

2. CMP deaminase (CMPDAi), EC 3.5.4.12
   CMP + H+ + H2O → Ammonium + UMP  (cytosol)
   Genes: WP_066191917.1

3. CTP synthase  NH3 (CTPS1), EC 6.3.4.2
   ATP + Ammonium + UTP → ADP + CTP + 2 H+ + Phosphate  (cytosol)
   Genes: WP_066189113.1 or WP_066198724.1

4. 5-Methylcytosine aminohydrolase (MCSNAH), EC 3.5.4.1
   H+ + H2O + 5-Methylcytosine ⇌ Ammonium + Thymine  (cytosol)
   Genes: WP_066188508.1

Genes: WP_066192218.1, WP_066191917.1, WP_066189113.1, WP_066198724.1, WP_066188508.1